UDP-N-acetyl-alpha-D-glucosamine biosynthesis in Cercospora berteroae

Class: Nucleotide-sugar biosynthesis. Proteins placed by automatic annotation (unreviewed entries).

Sub-pathway: N-acetyl-alpha-D-glucosamine 1-phosphate from alpha-D-glucosamine 6-phosphate (route I)
Step 1 of 2: glucosamine-phosphate N-acetyltransferase (EC 2.3.1.4). Genes: CBER1_07541 (A0A2S6BU78)
  D-glucosamine 6-phosphate + acetyl-CoA = N-acetyl-D-glucosamine 6-phosphate + CoA + H(+) [RHEA:10292]
Step 2 of 2: phosphoacetylglucosamine mutase (EC 5.4.2.3). Genes: CBER1_09162 (A0A2S6BVF3)
  N-acetyl-alpha-D-glucosamine 1-phosphate = N-acetyl-D-glucosamine 6-phosphate [RHEA:23804]

Sub-pathway: alpha-D-glucosamine 6-phosphate from D-fructose 6-phosphate
Step 1 of 1: glutamine--fructose-6-phosphate transaminase (isomerizing) (EC 2.6.1.16). Genes: CBER1_07998 (A0A2S6CKY2)
  D-fructose 6-phosphate + L-glutamine = D-glucosamine 6-phosphate + L-glutamate [RHEA:13237]

Not placed at a step:
Other members. Genes: CBER1_06408 (A0A2S6C6G9)
